Glutamate metabolism in Nocardia uniformis NBRC 13702
Subsystem of EMBL GEMs Nocardia uniformis NBRC 13702, a genome-scale metabolic model of Nocardia uniformis NBRC 13702. It holds 4 reactions and 6 genes.
The model file names no subsystems; reactions are grouped by the subsystem or pathway that their identifiers have in BiGG, VMH, KEGG or MetaCyc, so a group may be only a fragment of its pathway.

1. Glutaminase, EC 6.3.5.5
   L-Glutamine + H2O → L-Glutamate + Ammonium  (cytosol)
   Genes: WP_067519897.1 or WP_084521756.1

2. Glutamate Decarboxylase, EC 4.1.1.15
   L-Glutamate + H+ → 4-Aminobutanoate + CO2  (cytosol)
   Genes: WP_084521164.1

3. Glutamate dehydrogenase  NAD, EC 1.4.1.4
   L-Glutamate + H2O + NAD+ → 2-Oxoglutarate + H+ + NADH + Ammonium  (cytosol)
   Genes: WP_067523800.1

4. Glutamate synthase (NADPH), EC 1.4.1.13
   2-Oxoglutarate + L-Glutamine + H+ + NADPH → 2 L-Glutamate + NADP+  (cytosol)
   Genes: WP_067516599.1 and WP_067516601.1